Organism: Solanum lycopersicum
Source: MapMan bin assignment (PLAZA 5.0)

Genes assigned to this bin (3):
- CTR1 (ethylene-inducible CTR1-like protein kinase)
- CTR4 (CTR1-like protein kinase)
- Solyc09g009090.3

MapMan bin: Phytohormone action > ethylene > perception and signal transduction > signal transducer EIN2 kinase (CTR1)
Identifier: 11.5.2.5
Parent bin: Phytohormone action > ethylene > perception and signal transduction
